One subsystem of EMBL GEMs Carnobacterium funditum DSM 5970 pf3, a genome-scale metabolic model of Carnobacterium funditum DSM 5970 pf3: 21 reactions and 28 genes.
The model file names no subsystems; reactions are grouped by the subsystem or pathway that their identifiers have in BiGG, VMH, KEGG or MetaCyc, so a group may be only a fragment of its pathway.

1. Alcohol dehydrogenase (ethanol, NADP), EC 1.1.1.1, 1.1.1.184, 1.1.1.2
   Ethanol + NADP+ <=> Acetaldehyde + H+ + NADPH  (cytosol)
   Genes: WP_034551324.1

2. Enolase, EC 4.2.1.11
   D-Glycerate 2-phosphate <=> H2O + Phosphoenolpyruvate  (cytosol)
   Genes: WP_034551154.1

3. Pyruvate kinase, EC 2.7.1.40
   ADP + H+ + Phosphoenolpyruvate => ATP + Pyruvate  (cytosol)
   Genes: WP_034549968.1

4. L-lactate dehydrogenase, EC 1.1.1.27
   L-Lactate + NAD+ <=> H+ + NADH + Pyruvate  (cytosol)
   Genes: WP_034551467.1

5. Pyruvate dehydrogenase, EC 2.3.1.12
   CoA + NAD+ + Pyruvate => Acetyl-CoA + CO2 + NADH  (cytosol)
   Genes: (WP_034550601.1 and WP_034550603.1 and WP_034552861.1) or (WP_034550601.1 and WP_034550603.1 and WP_034550604.1 and WP_034552861.1)

6. Glycine-cleavage complex, EC 1.8.1.4
   NAD+ + Dihydrolipolprotein => H+ + NADH + Lipoylprotein  (cytosol)
   Genes: WP_034550601.1

7. Phosphoglycerate mutase, EC 5.4.2.12
   D-Glycerate 2-phosphate <=> 3-Phospho-D-glycerate  (cytosol)
   Genes: WP_034552471.1

8. Phosphoglycerate kinase, EC 2.7.2.3
   3-Phospho-D-glycerate + ATP <=> 3-Phospho-D-glyceroyl phosphate + ADP  (cytosol)
   Genes: WP_034551164.1

9. Glyceraldehyde-3-phosphate dehydrogenase, EC 1.2.1.59
   Glyceraldehyde 3-phosphate + NAD+ + Phosphate <=> 3-Phospho-D-glyceroyl phosphate + H+ + NADH  (cytosol)
   Genes: WP_034551166.1 or WP_034552014.1

10. Fructose-bisphosphate aldolase, EC 4.1.2.13
   D-Fructose 1,6-bisphosphate <=> Dihydroxyacetone phosphate + Glyceraldehyde 3-phosphate  (cytosol)
   Genes: WP_034551355.1 or WP_034552161.1

11. Triose-phosphate isomerase, EC 5.3.1.1
   Dihydroxyacetone phosphate <=> Glyceraldehyde 3-phosphate  (cytosol)
   Genes: WP_034551163.1

12. Fructose-bisphosphatase, EC 3.1.3.11
   D-Fructose 1,6-bisphosphate + H2O => D-Fructose 6-phosphate + Phosphate  (cytosol)
   Genes: WP_034551128.1

13. Phosphofructokinase, EC 2.7.1.11
   ATP + D-Fructose 6-phosphate => ADP + D-Fructose 1,6-bisphosphate + H+  (cytosol)
   Genes: WP_034549965.1

14. Glucose-6-phosphate isomerase, EC 5.3.1.9
   D-Glucose 6-phosphate <=> D-Fructose 6-phosphate  (cytosol)
   Genes: WP_034550949.1

15. Glucose-6-phosphate phosphatase, EC 3.1.3.9
   D-Glucose 6-phosphate + H2O => D-Glucose + Phosphate  (cytosol)
   Genes: WP_034551367.1

16. Hexokinase (D-glucose:ATP), EC 2.7.1.2
   ATP + D-Glucose => ADP + D-Glucose 6-phosphate + H+  (cytosol)
   Genes: WP_034549600.1 or WP_034550390.1

17. 1,4-alpha-glucan branching enzyme (glycogen -> bglycogen), EC 2.4.1.18
   Glycogen => Branching glycogen  (cytosol)
   Genes: WP_051912695.1

18. Glycogen phosphorylase, EC 2.4.1.1
   Branching glycogen + Phosphate => D-Glucose 1-phosphate  (cytosol)
   Genes: WP_034552616.1

19. Glucose-1-phosphate adenylyltransferase, EC 2.7.7.27
   ATP + D-Glucose 1-phosphate + H+ => ADPglucose + Diphosphate  (cytosol)
   Genes: WP_034551185.1 or WP_034552612.1 or WP_034552613.1

20. Glycogen synthase (ADPGlc), EC 2.4.1.21
   ADPglucose => ADP + Glycogen + H+  (cytosol)
   Genes: WP_034553316.1 or WP_051912440.1

21. Glycogen phosphorylase
   Glycogen + Phosphate => D-Glucose 1-phosphate  (cytosol)
   Genes: WP_034552616.1 or WP_051912695.1

Genes: WP_034551324.1, WP_034551154.1, WP_034551355.1, WP_034552161.1, WP_034551128.1, WP_034551367.1, WP_034551166.1, WP_034552014.1, WP_034550601.1, WP_051912695.1, WP_034552616.1, WP_034553316.1, WP_051912440.1, WP_034551185.1, WP_034552612.1, WP_034552613.1, WP_034549600.1, WP_034550390.1, WP_034551467.1, WP_034550603.1, WP_034552861.1, WP_034550604.1, WP_034549965.1, WP_034550949.1, WP_034551164.1, WP_034552471.1, WP_034549968.1, WP_034551163.1

Subsystem: Glycolysis / Gluconeogenesis